Organism: Zunongwangia profunda SM-A87, genome GCF_000023465.1 (Bacteroidota); 5 of 12 orthologous groups of one pathway present.

- RlmH, 23S rRNA pseudoU1915 N3-methylase RlmH (COG1576; EC 2.1.1.177): ZPR_RS10030 (WP_013071541.1, 157 aa)
- RlmL, 23S rRNA G2445 N2-methylase RlmL (COG0116; EC 2.1.1.173): ZPR_RS08785 (WP_013071279.1, 385 aa)
- RlmN, 23S rRNA A2503 and tRNA A37 adenine C2-methylase RlmN (COG0820; EC 2.1.1.192): ZPR_RS16635 (WP_013072916.1, 348 aa)
- RlhA, 23S rRNA C2501 and tRNA U34 5'-hydroxylation protein RlhA/YrrN/YrrO (COG0826): ZPR_RS00430 (WP_013069603.1, 413 aa)
- RluA, 23S rRNA- or tRNA-specific pseudouridine synthase RluA (COG0564; EC 5.4.99.28;EC 5.4.99.29): ZPR_RS03950 (WP_013070324.1, 352 aa), ZPR_RS08060 (WP_148211689.1, 236 aa), ZPR_RS21495 (WP_013073899.1, 288 aa)
Not found in this genome: RlmE (COG0293), RlmF (COG3129), RlmJ (COG2961), RlmK (COG1092), RlmM (COG2933), MrnC (COG1939), YhaM (COG3481)

Pathway or system: 23S rRNA modification.
